Integrated stress response (ISR) signaling pathway - Deinococcus geothermalis
KEGG pathway dge04156
Organism: Deinococcus geothermalis (Prokaryotes > Bacteria > Deinococcota > Deinococcus)
Genes are placed on KEGG's reference pathway by orthology. The organism may not use every step.
Class: Cellular Processes > Cell growth and death

Genes
Dgeo_R0028: tRNA-Met [K14230]
Dgeo_R0046: tRNA-Met [K14230]
Dgeo_R0049: tRNA-Met [K14230]
Dgeo_2076: Chaperone DnaK [K04043]
Dgeo_2231: chaperonin GroEL [K04077; EC 5.6.1.7]
